Oryzalexin A-F biosynthesis

Organism: Arachis ipaensis
Source: Plant Reactome R-AIP-1119371; GO: diterpene phytoalexin biosynthetic process (GO:0051502)

Inferred computationally, by protein orthology, from the curated rice pathway; names of forms and residue numbers follow that pathway's proteins.

Parent pathway: Secondary metabolism

Steps:

(1) ent-sandaracopimaradiene synthase
Inputs: ent-copalyl diphosphate
Outputs: ent-sandaracopimaradiene + PPi
Takes place in: plastid stroma
Catalysed by: Araip.7D7PZ, carbon-oxygen lyase activity, acting on phosphates (EC 4.2.3)
Where:
  ent-copalyl diphosphate = 5beta,9alpha,10alpha-labda-8(20),13-dien-15-yl diphosphate
  ent-sandaracopimaradiene = ent-sandaracopimara-8(14),15-diene

Members (1): Araip.7D7PZ